Photosynthesis > photophosphorylation > ATP synthase complex > peripheral CF1 subcomplex > subunit alpha
Solanum lycopersicum, MapMan bin assignment (MapMan store resource 539)

Identifier: 1.1.9.2.1
Parent bin: Photosynthesis > photophosphorylation > ATP synthase complex > peripheral CF1 subcomplex

Genes assigned to this bin (7):
Solyc00g500050, Solyc00g500133, Solyc00g500323, atpA, Solyc00g500332, Solyc00g500203, Solyc00g500292
